Organism: Hoeflea sp. IMCC20628, genome GCF_001011155.1 (Alphaproteobacteria); 12 of 12 orthologous groups of one pathway present.

- ArgA, N-acetylglutamate synthase (COG1246; EC 2.3.1.1): IMCC20628_RS01490 (WP_052766253.1, 159 aa), IMCC20628_RS19120 (WP_052766554.1, 143 aa)
- ArgJ, Glutamate N-acetyltransferase (ornithine transacetylase) (COG1364; EC 2.3.1.1;EC 2.3.1.35): IMCC20628_RS22680 (WP_047032099.1, 413 aa)
- ArgB, N-acetylglutamate kinase (COG0548; EC 2.7.2.8): IMCC20628_RS18525 (WP_047031426.1, 298 aa)
- ArgC, N-acetyl-gamma-glutamylphosphate reductase (COG0002; EC 1.2.1.38): IMCC20628_RS11585 (WP_047030350.1, 309 aa)
- ArgD, Acetylornithine aminotransferase (COG0160; EC 2.6.1.11): IMCC20628_RS10710 (WP_047030209.1, 450 aa), IMCC20628_RS14490 (WP_047030803.1, 431 aa)
- ArgD, Acetylornithine aminotransferase (COG4992; EC 2.6.1.11;EC 2.6.1.17): IMCC20628_RS09325 (WP_047032417.1, 476 aa), IMCC20628_RS18010 (WP_047032732.1, 395 aa)
- ArgE, Acetylornithine deacetylase (COG0624; EC 3.5.1.16): IMCC20628_RS02855 (WP_047028950.1, 416 aa), IMCC20628_RS07435 (WP_082128050.1, 430 aa), IMCC20628_RS14645 (WP_047032604.1, 387 aa), IMCC20628_RS18570 (WP_047031432.1, 398 aa), IMCC20628_RS20445 (WP_047031732.1, 435 aa), IMCC20628_RS20520 (WP_047031744.1, 463 aa)
- CarA, Carbamoylphosphate synthase small subunit (COG0505; EC 6.3.5.5): IMCC20628_RS03810 (WP_047029106.1, 403 aa)
- CarB, Carbamoylphosphate synthase large subunit (COG0458; EC 6.3.5.5): IMCC20628_RS03745 (WP_047029099.1, 1163 aa)
- ArgF, Ornithine carbamoyltransferase (COG0078; EC 2.1.3.3): IMCC20628_RS00170 (WP_047028512.1, 333 aa), IMCC20628_RS18005 (WP_047031352.1, 307 aa)
- ArgG, Argininosuccinate synthase (COG0137; EC 6.3.4.5): IMCC20628_RS21285 (WP_047031867.1, 409 aa)
- ArgH, Argininosuccinate lyase (COG0165; EC 4.3.2.1): IMCC20628_RS04805 (WP_047029264.1, 505 aa), IMCC20628_RS22550 (WP_047032077.1, 466 aa)

Pathway or system: Arginine biosynthesis.
